Organism: Mycolicibacterium duvalii. Proteins placed by automatic annotation (unreviewed entries).

Sub-pathway: chorismate from D-erythrose 4-phosphate and phosphoenolpyruvate
Step 1 of 7: 3-deoxy-7-phosphoheptulonate synthase (EC 2.5.1.54). Genes: aroG (MDUV_08920, A0A7I7JY66), MDUV_32700 (A0A7I7K2M3)
  D-erythrose 4-phosphate + phosphoenolpyruvate + H2O = 7-phospho-2-dehydro-3-deoxy-D-arabino-heptonate + phosphate [RHEA:14717]
Step 2 of 7: 3-dehydroquinate synthase (EC 4.2.3.4). Genes: aroB (MDUV_17040, A0A7I7JZS6)
  7-phospho-2-dehydro-3-deoxy-D-arabino-heptonate = 3-dehydroquinate + phosphate [RHEA:21968]
Step 3 of 7: 3-dehydroquinate dehydratase (EC 4.2.1.10). Genes: aroQ (MDUV_27550, A0A7I7K1F8)
  3-dehydroquinate = 3-dehydroshikimate + H2O [RHEA:21096]
Step 5 of 7: shikimate kinase (EC 2.7.1.71). Genes: aroK (MDUV_17050, A0A7I7JYB2)
  shikimate + ATP = 3-phosphoshikimate + ADP + H(+) [RHEA:13121]
Step 6 of 7: 3-phosphoshikimate 1-carboxyvinyltransferase (EC 2.5.1.19). Genes: aroA (MDUV_27680, A0A7I7K2W2)
  3-phosphoshikimate + phosphoenolpyruvate = 5-O-(1-carboxyvinyl)-3-phosphoshikimate + phosphate [RHEA:21256]
Step 7 of 7: chorismate synthase (EC 4.2.3.5). Genes: aroC (MDUV_17060, A0A7I7JY72)
  5-O-(1-carboxyvinyl)-3-phosphoshikimate = chorismate + phosphate [RHEA:21020]

Pathway: chorismate biosynthesis (metabolic intermediate biosynthesis) in Mycolicibacterium duvalii.
